Organism: Arabidopsis thaliana
Source: MapMan bin assignment (PLAZA 5.0)

Genes assigned to this bin (1):
- CHR8 (chromatin remodeling 8)

MapMan bin: DNA damage response > nucleotide excision repair (NER) > transcription-coupled nucleotide excision repair (TC-NER) > DNA repair protein (CSB/ERCC6)
Identifier: 14.6.2.2
Parent bin: DNA damage response > nucleotide excision repair (NER) > transcription-coupled nucleotide excision repair (TC-NER)
